Glycogen biosynthesis in Lentzea waywayandensis

Class: Glycan biosynthesis. Proteins placed by automatic annotation (unreviewed entries).

Member: glucose-1-phosphate adenylyltransferase (EC 2.7.7.27). Genes: glgC (SAMN04488564_110171, A0A1I6FA30)
  alpha-D-glucose 1-phosphate + ATP + H(+) = ADP-alpha-D-glucose + diphosphate [RHEA:12120]
Member: maltokinase (EC 2.7.1.175). Genes: SAMN04488564_11281 (A0A1I6FDI2)
  D-maltose + ATP = alpha-maltose 1-phosphate + ADP + H(+) [RHEA:31915]
Other members. Genes: SAMN04488564_103771 (A0A1I6E3B6), glgB (SAMN04488564_103770, A0A1I6E3D4)
